L-methionine biosynthesis via salvage pathway in Alteribacillus persepolensis

Class: Amino-acid biosynthesis. Proteins placed by automatic annotation (unreviewed entries).

Sub-pathway: S-methyl-5-thio-alpha-D-ribose 1-phosphate from S-methyl-5'-thioadenosine (hydrolase route)
Step 1 of 2: adenosylhomocysteine nucleosidase (EC 3.2.2.9); methylthioadenosine nucleosidase (EC 3.2.2.16). Genes: mtnN (SAMN05192534_107133, A0A1G8DL29)
  S-methyl-5'-thioadenosine + H2O = 5-(methylsulfanyl)-D-ribose + adenine [RHEA:13617]
  S-adenosyl-L-homocysteine + H2O = S-(5-deoxy-D-ribos-5-yl)-L-homocysteine + adenine [RHEA:17805]
  5'-deoxyadenosine + H2O = 5-deoxy-D-ribose + adenine [RHEA:29859]

Not placed at a step:
Other members. Genes: SAMN05192534_1139 (A0A1G8FT69)
